One subsystem of AGORA2 Blautia hansenii VPI C7 24 DSM 20583, a genome-scale metabolic model of Blautia hansenii VPI C7 24 DSM 20583, version 2.01: 10 reactions and 7 genes.

1. 5aizc decarboxylase, EC 4.1.1.21
   5-amino-1-(5-phospho-D-ribosyl)imidazole-4-carboxylate + H+ -> 5-amino-1-(5-phospho-D-ribosyl)imidazole + CO2  (cytosol)
   Genes: 537007.6.peg.1709

2. Adenosine Deaminase, EC 3.5.4.4
   Adenosine + H2O + H+ -> Inosine + Ammonium  (cytosol)
   Genes: 537007.6.peg.724

3. Purine-Nucleoside Phosphorylase (Inosine), EC 2.4.2.1, 2.4.2.15
   Inosine + phosphate <-> Hypoxanthine + alpha-D-Ribose 1-phosphate  (cytosol)
   Genes: 537007.6.peg.722

4. Purine-Nucleoside Phosphorylase (Deoxyinosine), EC 2.4.2.1, 2.4.2.4
   Deoxyinosine + phosphate <-> 2-Deoxy-D-ribose 1-phosphate + Hypoxanthine  (cytosol)
   Genes: 537007.6.peg.722

5. Purine-Nucleoside Phosphorylase (Deoxyadenosine), EC 2.4.2.1
   2-deoxyadenosine + phosphate <-> 2-Deoxy-D-ribose 1-phosphate + Adenine  (cytosol)
   Genes: 537007.6.peg.722

6. Purine-Nucleoside Phosphorylase (Deoxyguanosine), EC 2.4.2.1, 2.4.2.4
   Deoxyguanosine + phosphate <-> 2-Deoxy-D-ribose 1-phosphate + Guanine  (cytosol)
   Genes: 537007.6.peg.722

7. Guanine Deaminase, EC 3.5.4.3
   Guanine + H2O + H+ -> Ammonium + Xanthine  (cytosol)
   Genes: 537007.6.peg.1479

8. xanthine phosphoribosyltransferase, EC 2.4.2.22, 2.4.2.8
   5-Phospho-alpha-D-ribose 1-diphosphate + Xanthine -> Diphosphate + Xanthosine 5-phosphate  (cytosol)
   Genes: 537007.6.2667.peg

9. Xanthine phosphoribosyltransferase, reversible, EC 2.4.2.22, 2.4.2.8
   Diphosphate + Xanthosine 5-phosphate <-> 5-Phospho-alpha-D-ribose 1-diphosphate + Xanthine  (cytosol)
   Genes: 537007.6.peg.2667 or 537007.6.peg.50

10. Purine-Nucleoside Phosphorylase (Guanosine), EC 2.4.2.1, 2.4.2.15
   Guanosine + phosphate <-> Guanine + alpha-D-Ribose 1-phosphate  (cytosol)
   Genes: 537007.6.peg.722

Genes: 537007.6.peg.1709, 537007.6.peg.724, 537007.6.peg.1479, 537007.6.peg.722, 537007.6.2667.peg, 537007.6.peg.2667, 537007.6.peg.50

Subsystem: Purine catabolism